Pathway: Mycolic acid biosynthesis - Campylobacter coli RM1875
KEGG pathway ccf00074
Organism: Campylobacter coli RM1875 (Prokaryotes > Bacteria > Campylobacterota > Campylobacter)
The steps and any description are KEGG's general ones. This genome's genes are matched to them by orthology.
Class: Metabolism > Lipid metabolism

Mycolic acids are alpha-alkyl, beta-hydroxy long-chain fatty acids, which are essential components of the cell walls of mycobacteria and related bacteria such as Nocardia and Rhodococcus. The structures of mycolic acids are composed of a meromycolic chain and an alpha-branch. Functional groups and carbon chain lengths vary depending on the genus, species and strain levels of bacteria. Corynebacteria also synthesize mycolic acids, called corynomycolic acids, which are shorter and less modified than mycobacterial mycolic acids. In mycobacteria, the biosynthetic pathway starts with de novo synthesis and elongation of fatty acids by FAS I and FAS II, respectively. FAS II products undergo further elongation, desaturation and modification to produce meromycolic acids, while carboxylation of very-long-chain acyl-CoA further elongated by FAS I yields carboxyacyl-CoA (alpha-branch). Mycolic beta-ketoester formed by condensation of the activated meromycolic chain and the carboxylated acyl chain, upon reduction, leads to the mature mycolate, TMM (trehalose monomycolate). Mycolyltransferase (Ag85) then catalyzes the transfer of a mycolate from TMM to the cell wall arabinogalactan and to other TMMs to form mAGP and TDM (trehalose dimycolate), respectively.

Reactions:
Malonyl-CoA + Acyl-carrier protein => Malonyl-[acyl-carrier protein]. Malonyl-CoA + Acyl-carrier protein <=> CoA + Malonyl-[acyl-carrier protein] (R01626, EC 2.3.1.39). Catalysed by [acyl-carrier-protein] S-malonyltransferase: YSQ_09325.
Apo-[acyl-carrier protein] => Acyl-carrier protein. CoA + Apo-[acyl-carrier protein] <=> Adenosine 3',5'-bisphosphate + Acyl-carrier protein (R01625, EC 2.7.8.7). Catalysed by holo-[acyl-carrier protein] synthase: YSQ_01825.

Other genes on the map:
YSQ_02350: acyl carrier protein [K02078]
YSQ_07670: acyl carrier protein [K02078]
